EMBL GEMs Nonomuraea coxensis DSM 45129: Alternate Carbon Metabolism
Organism: Nonomuraea coxensis DSM 45129
119 reactions and 136 genes.
The model file names no subsystems; reactions are grouped by the subsystem or pathway that their identifiers have in BiGG, VMH, KEGG or MetaCyc, so a group may be only a fragment of its pathway.

reaction | equation | compartment | EC | gene rule | PMID
S-Propane-1,2-diol facilitated transport | (S)-Propane-1,2-diol [extracellular space] <-> (S)-Propane-1,2-diol [cytosol] | several | - | WP_020547835.1 | -
Lacaldehyde reductase (S-propane-1,2-diol forming) | H+ + L-Lactaldehyde + NADH <-> (S)-Propane-1,2-diol + NAD+ | cytosol | 1.1.1.77 | WP_020543225.1 | -
2hh24dd hydratase | H2O + 2-Hydroxyhepta-2-4-dienedioate -> 2,4-Dihydroxyhept-2-enedioate | cytosol | - | WP_020547039.1 | -
2,4-dihydroxyhept-2-ene-1,7-dioic acid aldolase | 2,4-Dihydroxyhept-2-enedioate -> Pyruvate + Succinic semialdehyde | cytosol | 4.1.2.52 | WP_084685766.1 | -
2-dehydro-3-deoxy-6-phosphogalactonate aldolase | 2-Dehydro-3-deoxy-D-galactonate 6-phosphate <-> Glyceraldehyde 3-phosphate + Pyruvate | cytosol | 4.1.2.55 | - | -
3-hydroxycinnamate hydroxylase | 3-hydroxycinnamic acid + H+ + NADH + O2 -> 2,3-dihydroxicinnamic acid + H2O + NAD+ | cytosol | 1.14.13.127 | WP_020545703.1 or WP_026214935.1 | -
2,3-dihydroxycinnamate 1,2-dioxygenase | 2,3-dihydroxicinnamic acid + O2 -> H+ + 2-hydroxy-6-ketononatrienedioate | cytosol | 1.13.11.16 | - | -
2-hydroxy-6-ketononotrienedioate hydrolase | H2O + 2-hydroxy-6-ketononatrienedioate -> Fumarate + H+ + 2-Oxopent-4-enoate | cytosol | 3.7.1.14 | WP_020545849.1 or WP_020547708.1 | -
2-oxopent-4-enoate hydratase | H2O + 2-Oxopent-4-enoate -> 4-Hydroxy-2-oxopentanoate | cytosol | 4.2.1.80 | WP_020540787.1 or WP_020547039.1 | -
4-hydroxy-2-oxopentanoate aldolase | 4-Hydroxy-2-oxopentanoate -> Acetaldehyde + Pyruvate | cytosol | 4.1.3.39 | WP_020547038.1 | -
Aldehyde dehydrogenase (acetaldehyde, NAD) | Acetaldehyde + H2O + NAD+ -> Acetate + 2 H+ + NADH | cytosol | 1.2.1.5 | WP_020540653.1 or WP_020541477.1 or WP_020543395.1 or WP_020545324.1 or WP_020546019.1 or WP_033408887.1 or (WP_020543935.1 and WP_020546019.1) | -
Aldehyde dehydrogenase (acetaldehyde, NADP) | Acetaldehyde + H2O + NADP+ -> Acetate + 2 H+ + NADPH | cytosol | 1.2.1.5 | WP_033408887.1 | -
3-(3-hydroxy-phenyl)propionate hydroxylase | 3-(3-hydroxy-phenyl)propionate + H+ + NADH + O2 -> 3-(2,3-Dihydroxyphenyl)propanoate + H2O + NAD+ | cytosol | 1.14.13.127 | WP_020545703.1 or WP_026214935.1 | -
2,3-dihydroxypheylpropionate 1,2-dioxygenase | 3-(2,3-Dihydroxyphenyl)propanoate + O2 -> H+ + 2-Hydroxy-6-oxonona-2,4-diene-1,9-dioate | cytosol | 1.13.11.16 | - | -
2-hydroxy-6-ketonona-2,4-dienedioic acid hydrolase | H2O + 2-Hydroxy-6-oxonona-2,4-diene-1,9-dioate -> H+ + 2-Oxopent-4-enoate + Succinate | cytosol | 3.7.1.14 | WP_020545849.1 or WP_020547708.1 | -
5-dehydro-D-gluconate reductase | 5-Dehydro-D-gluconate + H+ + NADPH <-> D-Gluconate + NADP+ | cytosol | 1.1.1.69 | WP_020544922.1 | -
Alpha-amylase (periplasm) | 1,4-alpha-D-glucan -> Maltohexaose | periplasm | - | WP_084685957.1 | -
Arbutin 6-phosphate glucohydrolase | Arbutin 6-phosphate + H2O -> D-Glucose 6-phosphate + Hydroquinone | cytosol | 3.2.1.86 | WP_020539806.1 | -
Phosphoglucomutase | D-Glucose 1-phosphate <-> D-Glucose 6-phosphate | cytosol | 5.4.2.5 | WP_020544428.1 or WP_020547171.1 or WP_020547996.1 | -
Alpha,alpha-trehalose-phosphate synthase (UDP-forming) | D-Glucose 6-phosphate + UDPglucose -> H+ + Alpha,alpha'-Trehalose 6-phosphate + UDP | cytosol | 2.4.1.15 | WP_020542853.1 | -
Trehalose-6-phosphate hydrolase | H2O + Alpha,alpha'-Trehalose 6-phosphate -> D-Glucose 6-phosphate + D-Glucose | cytosol | 3.2.1.93 | WP_020544054.1 | -
Xylose isomerase | D-Glucose <-> D-Fructose | cytosol | 5.3.1.5 | WP_020542525.1 | -
Hexokinase (D-fructose:ATP) | ATP + D-Fructose -> ADP + D-Fructose 6-phosphate + H+ | cytosol | 2.7.1.4 | WP_020540025.1 or WP_084685426.1 | -
Mannose-6-phosphate isomerase | D-Mannose 6-phosphate <-> D-Fructose 6-phosphate | cytosol | 5.3.1.8 | WP_020539833.1 or WP_020540165.1 or WP_084685691.1 | -
Trehalose-phosphatase | H2O + Alpha,alpha'-Trehalose 6-phosphate -> Phosphate + Trehalose | cytosol | 3.1.3.12 | WP_020540041.1 or (WP_020546485.1 and WP_020547907.1) | -
Maltose trehalose isomerase | Trehalose <-> Maltose | cytosol | 5.4.99.16 | WP_020543612.1 or WP_020544055.1 | -
Amylomaltase (maltotriose) | Maltose + Maltotriose -> D-Glucose + Maltotetraose | cytosol | 2.4.1.25 | WP_020540253.1 | -
Amylomaltase (maltotetraose) | Maltose + Maltotetraose -> D-Glucose + Maltopentaose | cytosol | 2.4.1.25 | WP_020540253.1 | -
Amylomaltase (maltopentaose) | Maltose + Maltopentaose -> D-Glucose + Maltohexaose | cytosol | 2.4.1.25 | WP_020540253.1 | -
Amylomaltase (maltohexaose) | Maltose + Maltohexaose -> D-Glucose + Maltoheptaose | cytosol | 2.4.1.25 | WP_020540253.1 | -
Maltodextrin glucosidase (maltoheptaose) | H2O + Maltoheptaose -> D-Glucose + Maltohexaose | cytosol | 3.2.1.20 | WP_026214430.1 | -
Maltodextrin glucosidase (maltohexaose) | H2O + Maltohexaose -> D-Glucose + Maltopentaose | cytosol | 3.2.1.20 | WP_026214430.1 | -
Maltodextrin glucosidase (maltopentaose) | H2O + Maltopentaose -> D-Glucose + Maltotetraose | cytosol | 3.2.1.74 | WP_026214430.1 | -
Maltodextrin glucosidase (maltotetraose) | H2O + Maltotetraose -> D-Glucose + Maltotriose | cytosol | - | WP_020541974.1 or WP_026214430.1 | -
Maltodextrin glucosidase (maltotriose) | H2O + Maltotriose -> D-Glucose + Maltose | cytosol | 3.2.1.20 | WP_020541974.1 or WP_026214430.1 | -
Maltooligosyltrehalose synthase (maltotetraose) | Maltotetraose -> Maltosyltrehalose | cytosol | - | - | -
Maltooligosyltrehalose trehalohydrolase (maltosyltrehalose) | H2O + Maltosyltrehalose -> Maltose + Trehalose | cytosol | - | WP_051112391.1 | -
Maltooligosyltrehalose synthase (maltopentaose) | Maltopentaose -> Maltotriosyltrehalose | cytosol | - | - | -
Maltooligosyltrehalose trehalohydrolase (maltotriosyltrehalose) | H2O + Maltotriosyltrehalose -> Maltotriose + Trehalose | cytosol | - | WP_051112391.1 | -
Maltooligosyltrehalose synthase (maltohexaose) | Maltohexaose -> Maltotetraosyltrehalose | cytosol | - | - | -
Maltooligosyltrehalose trehalohydrolase (maltotetraosyltrehalose) | H2O + Maltotetraosyltrehalose -> Maltotetraose + Trehalose | cytosol | - | WP_051112391.1 | -
Maltooligosyltrehalose synthase (maltoheptaose) | Maltoheptaose -> Maltopentaosyltrehalose | cytosol | - | - | -
Maltooligosyltrehalose trehalohydrolase (maltopentaosyltrehalose) | H2O + Maltopentaosyltrehalose -> Maltopentaose + Trehalose | cytosol | - | WP_051112391.1 | -
N-acetylmuramate 6-phosphate hydrolase | N-acetylmuramate 6-phosphate + H2O -> N-Acetyl-D-glucosamine 6-phosphate + D-Lactate | cytosol | 4.2.1.126 | WP_020546996.1 | -
N-acetylglucosamine-6-phosphate deacetylase | N-Acetyl-D-glucosamine 6-phosphate + H2O -> Acetate + D-Glucosamine 6-phosphate | cytosol | 3.5.1.25 | WP_026214145.1 | -
Glucosamine-6-phosphate deaminase | D-Glucosamine 6-phosphate + H2O -> D-Fructose 6-phosphate + Ammonium | cytosol | 3.5.99.6 | WP_020542238.1 | -
N-acetylmannosamine 6-phosphate epimerase | N-Acetyl-D-mannosamine 6-phosphate <-> N-Acetyl-D-glucosamine 6-phosphate | cytosol | 5.1.3.9 | WP_084685134.1 | -
Adenosine hydrolase | Adenosine + H2O -> Adenine + D-Ribose | cytosol | 3.2.2.8 | WP_020543908.1 | -
Ribokinase | ATP + D-Ribose -> ADP + H+ + Alpha-D-Ribose 5-phosphate | cytosol | 2.7.1.15 | WP_020541969.1 or WP_020545584.1 or WP_020547222.1 | -
Alcohol dehydrogenase (glycerol) | D-Glyceraldehyde + H+ + NADH <-> Glycerol + NAD+ | cytosol | 1.1.1.72 | WP_020544113.1 or WP_020544282.1 | -
Glycerol kinase | ATP + Glycerol -> ADP + Glycerol 3-phosphate + H+ | cytosol | 2.7.1.30 | WP_020540507.1 or WP_020546652.1 or WP_020547776.1 or WP_020547836.1 | -
Aldehyde dehydrogenase (phenylacetaldehyde, NAD) | H2O + NAD+ + Phenylacetaldehyde <-> 2 H+ + NADH + Phenylacetic acid | cytosol | 1.2.1.5 | WP_020541720.1 or WP_026215055.1 or WP_033408887.1 | -
Phenylacetate-CoA ligase | ATP + CoA + Phenylacetic acid -> AMP + Phenylacetyl-CoA + Diphosphate | cytosol | 6.2.1.30 | WP_051112377.1 | -
Ring 1,2-phenylacetyl-CoA epoxidase (NADPH) | H+ + NADPH + O2 + Phenylacetyl-CoA -> H2O + NADP+ + Ring 1,2-epoxyphenylacetyl-CoA | cytosol | - | - | -
Ring 1,2-epoxyphenylacetyl-CoA isomerase (oxepin-CoA forming) | Ring 1,2-epoxyphenylacetyl-CoA <-> 2-oxepin-2(3H)-ylideneacetyl-CoA | cytosol | - | WP_020545026.1 | -
Oxepin-CoA hydrolase/ 3-oxo-5,6-dehydrosuberyl-CoA semialdehyde dehydrogenase (NADP+) | 2-oxepin-2(3H)-ylideneacetyl-CoA + 2 H2O + NADP+ -> 3-oxo-5,6-dehydrosuberyl-CoA + 2 H+ + NADPH | cytosol | - | WP_020543545.1 | -
3-oxo-5,6-dehydrosuberyl-CoA thiolase | 3-oxo-5,6-dehydrosuberyl-CoA + CoA -> 2,3-dehydroadipyl-CoA + Acetyl-CoA | cytosol | 2.3.1.223 | WP_020545026.1 and WP_020547278.1 | -
2,3-dehydroadipyl-CoA hydratase | 2,3-dehydroadipyl-CoA + H2O <-> (3S)-3-Hydroxyadipyl-CoA | cytosol | 4.2.1.17 | WP_020542904.1 or WP_026214680.1 | -
3-hydroxyadipyl-CoA dehydrogenase (NAD+) | (3S)-3-Hydroxyadipyl-CoA + NAD+ <-> H+ + NADH + 3-Oxoadipyl-CoA | cytosol | 1.1.1.35 | WP_020545654.1 | -
Aldehyde dehydrogenase (propanal, NADP) | H2O + NADP+ + Propanal -> 2 H+ + NADPH + Propionate (n-C3:0) | cytosol | - | WP_033408887.1 | -
Acetate-CoA ligase (ADP-forming) | ATP + CoA + Propionate (n-C3:0) -> ADP + Phosphate + Propanoyl-CoA | cytosol | 6.2.1.13 | WP_020541405.1 | -
Phosphate acetyltransferase | Phosphate + Propanoyl-CoA -> CoA + Propanoyl phosphate | cytosol | 2.3.1.8 | - | -
Propionate kinase | ADP + Propanoyl phosphate <-> ATP + Propionate (n-C3:0) | cytosol | 2.7.2.15 | WP_020540041.1 | -
Aldehyde dehydrogenase (butanal, NAD) | Butanal + H2O + NAD+ -> Butyrate (n-C4:0) + 2 H+ + NADH | cytosol | - | WP_020543395.1 | -
Allantoate amidohydrolase | Allantoate + 2 H+ + 2 H2O -> CO2 + 2 Ammonium + (-)-Ureidoglycolate | cytosol | 3.5.3.9 | WP_020542797.1 or WP_020546584.1 | -
L-arabinose isomerase | L-Arabinose <-> L-Ribulose | cytosol | 5.3.1.4 | WP_020544524.1 | -
L-ribulokinase (L-ribulose) | ATP + L-Ribulose -> ADP + H+ + L-Ribulose 5-phosphate | cytosol | 2.7.1.16 | WP_085996030.1 | -
L-ribulose-phosphate 4-epimerase | L-Ribulose 5-phosphate <-> D-Xylulose 5-phosphate | cytosol | 5.1.3.4 | WP_020544523.1 | -
Arginine deiminase | L-Arginine + H2O -> L-Citrulline + Ammonium | cytosol | 3.5.3.6 | WP_020541689.1 or WP_020545420.1 | -
6-phospho-beta-glucosidase | H2O + 6pgg c -> D-Glucose 6-phosphate + D-Glucose | cytosol | - | WP_020539806.1 | -
3,5-cyclic-nucleotide phosphodiesterase | H2O + Cyclic diguanosine monophosphate -> H+ + 5-Phosphoguanylyl(3->5)guanosine | cytosol | - | WP_020543644.1 or WP_020544009.1 or WP_020544024.1 or WP_020544177.1 or WP_033409281.1 or WP_033410133.1 | -
Cytidine hydrolase | Cytidine + H2O -> Cytosine + D-Ribose | cytosol | 3.2.2.8 | WP_020543908.1 or WP_020545585.1 | -
2-dehydro-3-deoxygluconokinase | 2-Dehydro-3-deoxy-D-gluconate + ATP -> 2-Dehydro-3-deoxy-D-gluconate 6-phosphate + ADP + H+ | cytosol | 2.7.1.45 | WP_033408106.1 | -
Dihydroxyacetone phosphotransferase | Dihydroxyacetone + Phosphoenolpyruvate -> Dihydroxyacetone phosphate + Pyruvate | cytosol | 2.7.1.121 | WP_020547944.1 and WP_020547945.1 and WP_020547946.1 and WP_033407478.1 and WP_051112373.1 | -
Rhamnulose-1-phosphate aldolase | L-Rhamnulose 1-phosphate <-> Dihydroxyacetone phosphate + L-Lactaldehyde | cytosol | 4.1.2.19 | - | -
Lactaldehyde dehydrogenase | H2O + L-Lactaldehyde + NAD+ -> 2 H+ + L-Lactate + NADH | cytosol | 1.2.1.22 | WP_020541477.1 or WP_020543395.1 or WP_020544282.1 or WP_020545456.1 | -
Deoxyribokinase | ATP + Deoxyribose -> 2-Deoxy-D-ribose 5-phosphate + ADP + H+ | cytosol | 2.7.1.15 | WP_020541327.1 or WP_020541969.1 or WP_020547222.1 | -
Deoxyribose-phosphate aldolase | 2-Deoxy-D-ribose 5-phosphate -> Acetaldehyde + Glyceraldehyde 3-phosphate | cytosol | 4.1.2.4 | WP_020543394.1 | -
D(-)-tartrate dehydratase | D-tartrate -> H2O + Oxaloacetate | cytosol | 4.2.1.81 | WP_020545122.1 | -
Formyl-CoA Transferase | Formyl-CoA + Oxalate <-> Formate + Oxalyl-CoA | cytosol | 2.8.3.16 | WP_026214823.1 | -
Fructose-1-phosphate kinase | ATP + D-Fructose 1-phosphate -> ADP + D-Fructose 1,6-bisphosphate + H+ | cytosol | 2.7.1.56 | WP_020539902.1 | -
Galactonate dehydratase | D-Galactonate -> 2-Dehydro-3-deoxy-D-galactonate + H2O | cytosol | 4.2.1.6 | WP_020545705.1 | -
2-dehydro-3-deoxygalactonokinase | 2-Dehydro-3-deoxy-D-galactonate + ATP -> 2-Dehydro-3-deoxy-D-galactonate 6-phosphate + ADP + H+ | cytosol | 2.7.1.58 | - | -
A-galactosidase (melibiose) | H2O + Melibiose -> D-Galactose + D-Glucose | cytosol | 3.2.1.22 | WP_020547623.1 or WP_026214430.1 | -
Galactokinase | ATP + D-Galactose <-> ADP + Alpha-D-Galactose 1-phosphate + H+ | cytosol | 2.7.1.6 | WP_020545304.1 | -
Glucarate dehydratase | D-Glucarate -> 5-Dehydro-4-deoxy-D-glucarate + H2O | cytosol | 4.2.1.40 | WP_020540863.1 or WP_020541719.1 | -
5-dehydro-4-deoxyglucarate aldolase | 5-Dehydro-4-deoxy-D-glucarate -> 2-Hydroxy-3-oxopropanoate + Pyruvate | cytosol | 4.1.2.20 | WP_084685766.1 | -
Hydroxypyruvate isomerase | Hydroxypyruvate <-> 2-Hydroxy-3-oxopropanoate | cytosol | 5.3.1.22 | WP_020545453.1 | -
Tartronate semialdehyde reductase | 2-Hydroxy-3-oxopropanoate + H+ + NADH <-> (R)-Glycerate + NAD+ | cytosol | 1.1.1.60 | WP_020545454.1 | -
Hydroxypyruvate reductase (NADH) | H+ + Hydroxypyruvate + NADH -> (R)-Glycerate + NAD+ | cytosol | 1.1.1.81 | WP_020544010.1 | -
Hydroxypyruvate reductase (NADPH) | H+ + Hydroxypyruvate + NADPH -> (R)-Glycerate + NADP+ | cytosol | 1.1.1.81 | WP_020544010.1 | -
Ketoinositol reductase | Myo-Inositol + NADP+ <-> H+ + NADPH + 2-Inosose | cytosol | - | WP_020541874.1 or WP_020546050.1 | -
B-galactosidase | H2O + Lactose -> D-Galactose + D-Glucose | cytosol | 3.2.1.23 | WP_020539948.1 or WP_020543720.1 or WP_020547673.1 or WP_084685967.1 | -
B-galactosidase | H2O + Lactose -> D-Galactose + D-Glucose | periplasm | 3.2.1.23 | WP_020543720.1 or WP_084685843.1 | -
Methylmalonyl-CoA mutase | Succinyl-CoA -> (S)-Methylmalonyl-CoA | cytosol | - | WP_020546763.1 | -
Methylmalonyl-CoA epimerase | (R)-Methylmalonyl-CoA <-> (S)-Methylmalonyl-CoA | cytosol | 5.1.99.1 | WP_020546154.1 or WP_020546666.1 | -
Methylmalonyl-CoA mutase | Succinyl-CoA -> (R)-Methylmalonyl-CoA | cytosol | 5.4.99.2 | WP_020546763.1 | -
2-Oxobutanoate formate lyase | 2-Oxobutanoate + CoA -> Formate + Propanoyl-CoA | cytosol | 2.3.1.54 | WP_020547901.1 or (WP_020547901.1 and WP_020547902.1) | -
Phosphoglycolate phosphatase | 2-Phosphoglycolate + H2O -> Glycolate + Phosphate | cytosol | 3.1.3.18 | WP_020543729.1 or WP_033409127.1 | -
Glycolate oxidase | Glycolate + Ubiquinone-8 -> Glyoxylate + Ubiquinol-8 | cytosol | - | WP_020540580.1 | -
Glycolate oxidase | Glycolate + Menaquinone 8 -> Glyoxylate + Menaquinol 8 | cytosol | - | WP_020540580.1 | -
Glycolate oxidase | 2-Demethylmenaquinone 8 + Glycolate -> 2-Demethylmenaquinol 8 + Glyoxylate | cytosol | - | WP_020540580.1 | -
Phosphomannomutase | D-Mannose 1-phosphate <-> D-Mannose 6-phosphate | cytosol | 5.4.2.8 | WP_020539833.1 or WP_020542275.1 or WP_020543708.1 | -
Mannose 6-phosphate phosphatase | H2O + D-Mannose 6-phosphate -> D-Mannose + Phosphate | cytosol | - | WP_020544743.1 | -
Phenylpropanoate Dioxygenase | H+ + NADH + O2 + Phenylpropanoate -> Cis-3-(3-carboxyethyl)-3,5-cyclohexadiene-1,2-diol + NAD+ | cytosol | 1.14.12.19 | (WP_020540908.1 and WP_020544803.1 and WP_020545724.1 and WP_051112434.1) or (WP_020540908.1 and WP_020544803.1 and WP_033410309.1 and WP_051112434.1) | -
2,3-dihydroxyphenylpropionate dehydrogenase | Cis-3-(3-carboxyethyl)-3,5-cyclohexadiene-1,2-diol + NAD+ -> 3-(2,3-Dihydroxyphenyl)propanoate + H+ + NADH | cytosol | 1.3.1.87 | WP_020540910.1 | -
L-rhamnose isomerase | L-Rhamnose <-> L-Rhamnulose | cytosol | 5.3.1.14 | WP_020547085.1 | -
Rhamnulokinase | ATP + L-Rhamnulose -> ADP + H+ + L-Rhamnulose 1-phosphate | cytosol | 2.7.1.5 | WP_020547089.1 | -
Sucrose hydrolyzing enzyme | H2O + Sucrose -> D-Fructose + D-Glucose | cytosol | 3.2.1.48 | - | -
Taurine dioxygenase | 2-Oxoglutarate + O2 + Taurine -> Aminoacetaldehyde + CO2 + H+ + Sulfite + Succinate | cytosol | 1.14.11.17 | WP_020541972.1 | -
UDPglucose 4-epimerase | UDPglucose <-> UDPgalactose | cytosol | 5.1.3.2 | WP_020542626.1 or WP_020544178.1 or WP_020546088.1 or WP_020547063.1 or WP_020547890.1 or WP_026214241.1 or WP_026214424.1 | -
Uridine hydrolase | H2O + Uridine -> D-Ribose + Uracil | cytosol | 3.2.2.3 | WP_020543908.1 or WP_020545585.1 | -
3-methyl-2-oxopentanoate dehydrogenase (ferredoxin) | (S)-3-Methyl-2-oxopentanoate + CoA + Ferredoxin (oxidized form 4:2) <-> CO2 + H+ + 2-Methylbutanoyl-CoA + Ferredoxin (reduced form 4:2) | cytosol | - | - | -
Xylose isomerase | D-Xylose <-> D-Xylulose | cytosol | 5.3.1.5 | WP_020542525.1 | -
Xylulokinase | ATP + D-Xylulose -> ADP + H+ + D-Xylulose 5-phosphate | cytosol | 2.7.1.17 | WP_020542457.1 or WP_020543921.1 or WP_033409402.1 | -
Gamma-glutamyl-gamma aminobutyric acid dehydrogenase | Gamma-glutamyl-gamma-butyraldehyde + H2O + NADP+ <-> Gamma-glutamyl-gamma aminobutyric acid + 2 H+ + NADPH | cytosol | 1.2.1.- | WP_020541477.1 or WP_033408887.1 | -
Gamma-glutamyl-gamma-aminobutyric acid hydrolase | Gamma-glutamyl-gamma aminobutyric acid + H2O -> 4-Aminobutanoate + L-Glutamate | cytosol | 3.5.1.94 | - | -
Gamma glutamyl putrescine synthase | ATP + L-Glutamate + Putrescine -> ADP + Gamma-glutamyl-putrescine + H+ + Phosphate | cytosol | 6.3.1.11 | - | -
Gamma glutamyl putrescine oxidase | Gamma-glutamyl-putrescine + H2O + O2 -> Gamma-glutamyl-gamma-butyraldehyde + Hydrogen peroxide + Ammonium | cytosol | - | WP_020545394.1 | -